Glycine and Serine Metabolism in Ruegeria marina CGMCC 1 9108
Subsystem of EMBL GEMs Ruegeria marina CGMCC 1 9108, a genome-scale metabolic model of Ruegeria marina CGMCC 1 9108. It holds 10 reactions and 13 genes.
The model file names no subsystems; reactions are grouped by the subsystem or pathway that their identifiers have in BiGG, VMH, KEGG or MetaCyc, so a group may be only a fragment of its pathway.

- NADP+ + D-Serine <-> 2-Aminomalonate semialdehyde + H+ + NADPH in the cytosol. D-serine dehydrogenase, no gene assigned.
- NADP+ + L-Serine <-> 2-Aminomalonate semialdehyde + H+ + NADPH in the cytosol. L-serine dehydrogenase (EC 1.1.1.276), encoded by WP_093037891.1.
- ATP + (R)-Glycerate -> D-Glycerate 2-phosphate + ADP + H+ in the cytosol. Glycerate kinase (EC 2.7.1.31), encoded by WP_093035332.1.
- 3-Phospho-D-glycerate + NAD+ -> 3-Phosphohydroxypyruvate + H+ + NADH in the cytosol. Phosphoglycerate dehydrogenase (EC 1.1.1.95), encoded by WP_093026671.1 or WP_093028383.1 or WP_093038129.1.
- 3-Phosphohydroxypyruvate + L-Glutamate -> 2-Oxoglutarate + O-Phospho-L-serine in the cytosol. Phosphoserine transaminase (EC 2.6.1.52), encoded by WP_093028381.1.
- H2O + O-Phospho-L-serine -> Phosphate + L-Serine in the cytosol. Phosphoserine phosphatase (L-serine) (EC 3.1.3.3), encoded by WP_093028379.1.
- L-Serine + 5,6,7,8-Tetrahydrofolate <-> Glycine + H2O + 5,10-Methylenetetrahydrofolate in the cytosol. Glycine hydroxymethyltransferase, reversible (EC 2.1.2.1), encoded by WP_093027694.1.
- Acetyl-CoA + Glycine <-> L-2-Amino-3-oxobutanoate + CoA in the cytosol. Glycine C-acetyltransferase (EC 2.3.1.37), encoded by WP_093028391.1.
- L-Serine -> Ammonium + Pyruvate in the cytosol. L-serine deaminase (EC 4.3.1.19), encoded by WP_093028353.1 or WP_093030223.1 or WP_093036568.1.
- NAD+ + L-Threonine -> L-2-Amino-3-oxobutanoate + H+ + NADH in the cytosol. L-threonine dehydrogenase (EC 1.1.1.103), encoded by WP_093029043.1.

Genes: WP_093027694.1, WP_093028391.1, WP_093035332.1, WP_093037891.1, WP_093026671.1, WP_093028383.1, WP_093038129.1, WP_093028381.1, WP_093028379.1, WP_093028353.1, WP_093030223.1, WP_093036568.1, WP_093029043.1